OPUNC06G22960 targets
Oryza punctata, PlantRegMap

Method: promoter scan with the factor's binding motif, no further support

Genes with the motif in their promoter (1318):
OPUNC03G31580, OPUNC05G04860, OPUNC05G19900, OPUNC07G17330, EPlOPUG00000004067, OPUNC08G05090, OPUNC12G16790, EPlOPUG00000005197, OPUNC05G21150, OPUNC04G27230, OPUNC08G21710, OPUNC03G23320, OPUNC01G30950, OPUNC04G02410, EPlOPUG00000000654, OPUNC01G34940, OPUNC09G07490, OPUNC01G40260, OPUNC11G09930, OPUNC08G10460, EPlOPUG00000003534, EPlOPUG00000001580, OPUNC03G10750, OPUNC01G43420, OPUNC07G09130,
OPUNC09G02520, OPUNC08G10420, EPlOPUG00000002160, OPUNC11G16480, OPUNC06G01620, EPlOPUG00000004794, OPUNC03G36760, OPUNC02G15690, OPUNC02G07200, OPUNC06G16170, OPUNC06G25260, OPUNC11G04420, OPUNC02G07530, OPUNC12G07470, EPlOPUG00000003931, OP_Ba0089L24.36, OPUNC04G00640, OPUNC12G12360, EPlOPUG00000004852, OPUNC12G03720, OPUNC08G20960, OPUNC06G12330, OPUNC07G25260, OPUNC12G12320, OPUNC02G20360,
OPUNC09G08180, OPUNC07G16910, OPUNC01G05550, OPUNC01G00820, OPUNC08G05140, OPUNC01G22640, OPUNC11G13890, EPlOPUG00000000123, OPUNC06G08490, OPUNC07G16520, OPUNC01G31290, OPUNC06G16740, OPUNC03G31890, OPUNC07G25510, OPUNC08G03700, OPUNC03G09320, OPUNC08G12580, OPUNC06G21250, OPUNC12G02040, OPUNC01G01530, OPUNC01G21420, OPUNC11G03470, OPUNC05G00710, EPlOPUG00000004136, OPUNC03G33320,
OPUNC03G02960, OPUNC02G03650, OPUNC10G14980, OPUNC12G12570, OPUNC11G10830, OPUNC03G31800, OPUNC12G04360, OPUNC05G08310, OPUNC06G04750, OPUNC04G18930, OPUNC01G14460, EPlOPUG00000003932, OPUNC02G02690, OPUNC10G02820, OPUNC04G06120, OPUNC01G29100, OPUNC03G33720, OPUNC09G06770, OPUNC06G00700, OPUNC06G17220, OPUNC11G14660, OPUNC01G06770, OPUNC10G08010, OPUNC05G16450, OPUNC04G11000,
OPUNC02G04180, OPUNC08G12050, OPUNC05G12360, OPUNC01G39810, OPUNC03G18580, OPUNC01G14260, OPUNC08G07800, OPUNC11G17840, EPlOPUG00000000266, OPUNC03G08320, OPUNC04G27210, OPUNC11G19920, OPUNC04G01910, EPlOPUG00000002916, OPUNC11G05280, OPUNC03G24870, OPUNC09G17120, OPUNC01G30970, OPUNC01G16080, OPUNC04G03620, OPUNC03G30860, OPUNC05G21950, OPUNC07G13650, OPUNC10G02030, OPUNC06G22070,
OPUNC05G07860, OPUNC07G01520, EPlOPUG00000001767, OPUNC12G13450, OPUNC11G14470, OPUNC04G05640, OPUNC01G33720, OPUNC11G16220, OPUNC05G12890, OPUNC05G03360, OPUNC01G01770, OPUNC01G16100, OPUNC02G20980, OPUNC11G11140, OPUNC12G15710, EPlOPUG00000004606, OPUNC01G06460, OPUNC04G11430, OPUNC02G10840, OPUNC08G11410, EPlOPUG00000001250, OPUNC09G13850, OPUNC02G32320, OPUNC01G11090, OPUNC08G09290,
OPUNC08G05940, OPUNC09G02850, OPUNC08G01230, EPlOPUG00000004836, OPUNC05G03240, OPUNC05G21560, OPUNC03G36670, OPUNC08G02650, EPlOPUG00000001892, OPUNC01G07720, OPUNC01G44360, OPUNC03G09570, OPUNC10G05770, OPUNC05G20840, OPUNC01G00510, OPUNC03G19050, OPUNC02G11900, OPUNC02G09490, OPUNC02G14160, EPlOPUG00000003811, OPUNC06G17340, OPUNC11G08270, OPUNC11G05420, OPUNC06G15290, OPUNC05G02340,
OPUNC01G40210, OPUNC08G06860, OPUNC02G02670, OPUNC05G16040, OPUNC10G12060, OPUNC06G17560, EPlOPUG00000003462, OPUNC04G04590, EPlOPUG00000001425, OPUNC02G15660, EPlOPUG00000000624, OPUNC09G18130, OPUNC12G02050, EPlOPUG00000000789, OPUNC07G08640, OPUNC01G42410, OPUNC08G03210, OPUNC07G07440, OPUNC05G16810, EPlOPUG00000002915, OPUNC11G10100, EPlOPUG00000001038, OPUNC01G01520, OPUNC03G05140, OPUNC08G19310,
OPUNC07G25450, OPUNC04G19440, OPUNC03G25930, EPlOPUG00000003277, OPUNC01G13980, OPUNC04G09890, OPUNC08G06160, OPUNC01G19730, OPUNC05G25050, OPUNC02G04600, OPUNC07G14910, OPUNC11G02260, OPUNC03G32170, OPUNC01G20320, OPUNC01G07830, EPlOPUG00000002597, OPUNC01G34890, EPlOPUG00000001775, OPUNC09G14500, OPUNC07G06620, OPUNC07G06040, OPUNC05G11500, OPUNC04G18210, OPUNC10G13800, P26-2,
OPUNC01G25930, OPUNC09G01710, OPUNC07G22810, EPlOPUG00000001446, EPlOPUG00000004069, OPUNC11G01770, EPlOPUG00000001766, OPUNC09G01820, EPlOPUG00000004145, OPUNC06G14880, OPUNC12G02000, OPUNC04G27320, OPUNC01G39820, OPUNC12G16130, OPUNC01G12560, EPlOPUG00000001004, EPlOPUG00000001673, OPUNC01G27380, OPUNC10G10650, OPUNC05G13740, OPUNC02G34810, OPUNC04G27110, OPUNC11G06430, OPUNC12G16840, EPlOPUG00000004959,
OPUNC06G04560, OPUNC01G31640, EPlOPUG00000000126, OPUNC11G08010, OPUNC07G20290, OPUNC01G12140, OPUNC04G05740, OPUNC05G07500, OPUNC07G05920, OPUNC08G06490, OPUNC02G15110, OPUNC02G30540, OPUNC10G07450, OPUNC07G08490, OPUNC05G09180, OPUNC11G08430, OPUNC03G34030, OPUNC03G10940, OPUNC07G11470, EPlOPUG00000004785, OPUNC06G02460, OPUNC08G18610, OPUNC01G02130, OPUNC11G18220, OPUNC07G11340,
OPUNC11G18780, OPUNC04G14650, OPUNC06G02810, OPUNC05G20070, OPUNC04G07940, OPUNC08G03590, OPUNC11G18380, OPUNC11G18370, OPUNC06G08860, OPUNC08G07930, OPUNC12G11030, OPUNC02G01440, OPUNC12G10320, OPUNC06G06220, OPUNC05G19160, OPUNC04G05440, OPUNC02G00060, OPUNC07G03360, OPUNC01G00840, OPUNC08G20710, OPUNC09G04480, OPUNC03G14030, OPUNC08G04080, OPUNC02G13560, OPUNC03G16270,
OPUNC04G18090, OPUNC07G10570, OPUNC02G09310, OPUNC11G18530, OPUNC12G04570, OPUNC03G25650, OPUNC08G14320, OPUNC08G09200, OPUNC11G14540, OPUNC02G26260, OPUNC07G11190, OPUNC09G02180, OPUNC11G15800, EPlOPUG00000002269, OPUNC01G13300, OPUNC06G23140, OPUNC09G03610, OPUNC12G05860, OPUNC10G03050, OPUNC01G08910, OPUNC06G08390, OPUNC06G24920, OPUNC01G36410, OPUNC08G13180, OPUNC03G04140,
OPUNC09G03110, OPUNC02G20210, OPUNC11G07830, OPUNC12G18200, OPUNC02G03430, OPUNC09G07110, OPUNC11G20180, EPlOPUG00000001370, OPUNC03G17390, OPUNC02G22900, OPUNC03G36180, OPUNC01G35000, OPUNC10G15640, OPUNC10G16900, EPlOPUG00000003612, OPUNC05G25460, OPUNC06G08080, OPUNC12G14540, OPUNC01G25630, OPUNC11G06950, OPUNC11G04270, OPUNC07G16190, OPUNC06G11870, OPUNC08G21170, OPUNC04G10840,
EPlOPUG00000004716, OPUNC02G27050, OPUNC07G04850, OPUNC06G22850, OPUNC12G03490, EPlOPUG00000005157, OPUNC06G02650, OPUNC02G32950, EPlOPUG00000003389, OPUNC11G06490, OPUNC08G04720, OPUNC02G29140, EPlOPUG00000000049, OPUNC02G34130, OPUNC07G00270, OPUNC03G24330, OPUNC04G25070, OPUNC02G33190, OPUNC03G25720, OPUNC05G09640, OPUNC10G07780, OPUNC05G04540, OPUNC09G04200, OPUNC02G17640, EPlOPUG00000003693,
OPUNC03G28520, OPUNC12G11340, OPUNC01G03920, OPUNC06G13270, OPUNC09G17110, OPUNC02G12350, EPlOPUG00000000332, OPUNC05G11940, OPUNC11G04730, OPUNC02G22350, OPUNC03G03640, OPUNC06G08350, OPUNC03G18660, EPlOPUG00000001762, OPUNC08G15030, OPUNC01G09030, OPUNC03G21280, EPlOPUG00000002679, EPlOPUG00000001765, OPUNC06G14800, EPlOPUG00000000361, EPlOPUG00000003210, OPUNC04G16120, OPUNC01G33910, EPlOPUG00000002395,
OPUNC08G16720, EPlOPUG00000004950, EPlOPUG00000003521, EPlOPUG00000002472, OPUNC05G18600, OPUNC07G09120, EPlOPUG00000002959, OPUNC02G15230, OPUNC09G15120, OPUNC04G08430, OPUNC06G04260, OPUNC03G28420, OPUNC01G33990, EPlOPUG00000004987, EPlOPUG00000003278, OPUNC01G30010, OPUNC12G12830, EPlOPUG00000003962, OPUNC01G24060, EPlOPUG00000002307, OPUNC08G01070, OPUNC10G12190, OPUNC03G36620, OPUNC10G18000, OPUNC06G10660,
OPUNC05G04380, OPUNC10G03150, EPlOPUG00000003734, OPUNC07G14820, OPUNC03G34540, OPUNC06G00560, OPUNC02G21380, OPUNC03G08340, OPUNC02G21820, OPUNC04G14560, EPlOPUG00000004755, EPlOPUG00000004857, EPlOPUG00000002781, OPUNC10G00670, OPUNC10G11700, OPUNC02G10490, OPUNC08G11310, OPUNC01G01830, OPUNC07G13520, OPUNC10G02490, EPlOPUG00000004607, EPlOPUG00000002002, EPlOPUG00000003470, OPUNC04G19390, OPUNC12G15280,
OPUNC08G12290, OPUNC12G06260, OPUNC11G00620, EPlOPUG00000000977, OPUNC09G01880, EPlOPUG00000000581, EPlOPUG00000000288, OPUNC04G22060, OPUNC03G38090, OPUNC06G18060, OPUNC02G14600, OPUNC08G08140, OPUNC08G02830, OPUNC03G27170, OPUNC04G07660, OPUNC02G16440, EPlOPUG00000003250, EPlOPUG00000004115, OPUNC04G13920, OPUNC10G10640, EPlOPUG00000005130, EPlOPUG00000003025, OPUNC02G20310, OPUNC01G18560, OPUNC08G12320,
OPUNC05G19870, OPUNC09G18260, OPUNC11G09410, OPUNC06G21780, OPUNC03G21670, OPUNC02G10510, OPUNC11G06870, OPUNC04G14300, OPUNC06G05310, OPUNC11G11980, OPUNC02G22250, OPUNC05G09950, OPUNC03G09240, OPUNC04G13300, OPUNC02G00500, OPUNC11G16430, OPUNC06G02260, OPUNC10G11580, OPUNC06G23560, OPUNC10G11570, OPUNC07G23670, OPUNC04G21920, OPUNC12G08140, EPlOPUG00000001429, OPUNC11G18420,
OPUNC08G02200, OPUNC02G33310, OPUNC03G19990, OPUNC05G21890, EPlOPUG00000002318, OPUNC12G17250, OPUNC05G18810, OPUNC10G08390, OPUNC05G20410, OPUNC07G08520, OPUNC02G07470, OPUNC12G10590, OPUNC05G02410, OPUNC08G02140, OPUNC03G16100, OPUNC03G11350, OPUNC08G01960, OPUNC03G04030, OPUNC01G37360, OPUNC03G10320, OPUNC10G01240, OPUNC01G20060, OPUNC02G32510, OPUNC06G04740, OPUNC06G16190,
OPUNC07G01180, OPUNC05G03860, OPUNC04G09450, OPUNC08G00710, OPUNC07G15220, OPUNC05G01550, OPUNC01G09960, OPUNC03G22170, OPUNC05G24530, OPUNC10G05540, OPUNC06G00770, OPUNC08G22030, OPUNC06G22380, OPUNC01G22150, OPUNC02G32750, OPUNC07G00050, OPUNC07G23350, OPUNC06G04090, OPUNC03G04440, OPUNC01G02040, OPUNC04G04110, OPUNC10G11290, OPUNC10G09000, OPUNC09G12400, OPUNC01G00600,
EPlOPUG00000001755, OPUNC01G28880, OPUNC07G13870, OPUNC06G12760, OPUNC09G05730, OPUNC03G23040, OPUNC10G11210, OPUNC08G12850, OPUNC09G06940, OPUNC03G09130, EPlOPUG00000003315, OPUNC02G32110, OPUNC01G38170, OPUNC09G17150, EPlOPUG00000000111, OPUNC06G11010, OPUNC07G02590, EPlOPUG00000000698, OPUNC01G09640, OPUNC08G15210, OPUNC05G22500, OPUNC07G02680, OPUNC03G04130, OPUNC10G10870, OPUNC05G10090,
OPUNC02G19340, OPUNC07G10600, OPUNC08G12540, OPUNC07G08420, EPlOPUG00000000900, EPlOPUG00000002914, OPUNC01G28560, OPUNC08G13750, EPlOPUG00000002732, OPUNC10G00100, EPlOPUG00000004774, EPlOPUG00000001463, OPUNC04G09110, OPUNC06G18460, EPlOPUG00000002250, EPlOPUG00000004735, OPUNC10G17180, OPUNC05G24720, OPUNC03G36710, OPUNC01G36160, OPUNC03G04100, EPlOPUG00000003239, OPUNC06G15920, OPUNC06G09240, EPlOPUG00000003132,
OPUNC04G09680, OPUNC06G13670, OPUNC05G13030, OPUNC06G02020, OPUNC06G09510, OPUNC03G12990, OPUNC12G06630, EPlOPUG00000000820, OPUNC02G15170, OPUNC09G01680, OPUNC06G04270, OPUNC05G16410, OPUNC02G00940, OPUNC08G10060, EPlOPUG00000000169, OPUNC01G36340, OPUNC01G07250, OPUNC10G10820, OPUNC04G09120, OPUNC05G24890, OPUNC02G02310, OPUNC11G15710, OPUNC01G00470, OPUNC05G05940, OPUNC08G08690,
EPlOPUG00000001036, OPUNC12G04720, OPUNC07G16390, OPUNC03G21990, OPUNC11G12940, OPUNC06G17030, OPUNC03G29480, OPUNC01G23220, OPUNC02G26160, OPUNC04G10830, OPUNC08G06350, OPUNC01G43350, OPUNC10G12370, OPUNC05G10420, OPUNC07G20000, OPUNC01G15860, OPUNC10G01360, OPUNC02G01840, OPUNC09G05260, OPUNC03G34740, OPUNC06G00510, EPlOPUG00000001305, OPUNC06G04590, EPlOPUG00000004257, EPlOPUG00000002564,
OPUNC10G17020, OPUNC04G26990, OPUNC03G03510, OPUNC06G15010, EPlOPUG00000004923, OPUNC07G08070, EPlOPUG00000001216, OPUNC08G16840, OPUNC03G06840, OPUNC01G17470, OPUNC09G10220, OPUNC03G31110, OPUNC12G06320, OPUNC05G22340, EPlOPUG00000002579, OPUNC02G06640, RBCS, OPUNC12G03210, OPUNC07G12500, OPUNC02G25000, EPlOPUG00000001908, OPUNC09G09820, OPUNC06G15830, OPUNC02G24630, OPUNC07G12190,
EPlOPUG00000002553, OPUNC04G26830, OPUNC08G21620, OPUNC03G12490, OPUNC01G30650, OPUNC10G08520, OPUNC03G18310, OPUNC11G04650, OPUNC06G09300, OPUNC09G15030, EPlOPUG00000002868, OPUNC05G12620, OPUNC02G27440, OPUNC08G03400, OPUNC01G34710, OPUNC01G38230, OPUNC03G21110, OPUNC05G07210, OPUNC09G08670, OPUNC05G22280, EPlOPUG00000003284, OPUNC02G14740, OPUNC05G07080, OPUNC09G15250, OPUNC05G01540,
OPUNC11G08790, OPUNC01G06360, OPUNC07G00800, OPUNC07G04800, OPUNC04G12760, OPUNC12G07460, OPUNC10G02750, OPUNC06G00990, OPUNC09G14710, OPUNC05G13340, OPUNC07G08830, OPUNC03G01900, OPUNC01G28820, OPUNC09G00730, OPUNC01G34130, EPlOPUG00000002161, OPUNC09G13290, OPUNC07G23600, OPUNC01G33170, OPUNC03G07030, OPUNC01G11380, OPUNC11G03570, OPUNC12G12640, EPlOPUG00000001465, EPlOPUG00000001805,
OPUNC08G00810, EPlOPUG00000004567, OPUNC01G09810, OPUNC09G08250, OPUNC10G13010, GCP1, OPUNC07G10950, OPUNC01G35160, OPUNC01G29190, OPUNC01G23710, OPUNC05G19600, OPUNC01G08700, EPlOPUG00000002588, EPlOPUG00000000800, EPlOPUG00000002222, EPlOPUG00000004471, OPUNC05G02380, EPlOPUG00000003193, OPUNC06G10730, OPUNC09G10340, OPUNC04G06980, OPUNC09G03700, OPUNC10G10280, OPUNC11G18330, OPUNC09G18290,
OPUNC05G15720, OPUNC03G23230, EPlOPUG00000004521, OPUNC01G06820, OPUNC01G02410, OPUNC09G04590, OPUNC05G09380, OPUNC04G04090, EPlOPUG00000002274, EPlOPUG00000003943, OPUNC02G02920, EPlOPUG00000004072, OPUNC05G08590, OPUNC05G18570, OPUNC02G25800, OPUNC12G16170, OPUNC06G01070, OPUNC07G16610, OPUNC02G14460, EPlOPUG00000002265, OPUNC03G22700, OPUNC04G02630, OPUNC07G04780, EPlOPUG00000004425, OPUNC11G19590,
EPlOPUG00000004400, OPUNC04G08610, OPUNC05G11280, OPUNC07G19320, OPUNC02G11680, OPUNC01G38560, OPUNC12G09450, OPUNC02G32700, EPlOPUG00000001005, OPUNC04G02080, OPUNC06G05890, OPUNC06G02400, OPUNC04G09260, OPUNC03G38280, OPUNC05G18520, OPUNC12G03070, OPUNC07G07210, OPUNC03G30970, OPUNC12G11990, OPUNC07G02150, OPUNC02G30810, EPlOPUG00000002117, OPUNC07G21500, OPUNC06G17890, OPUNC05G25100,
EPlOPUG00000001322, OPUNC05G10560, OPUNC09G15290, OPUNC06G08830, OPUNC06G01300, OPUNC01G15870, EPlOPUG00000001318, EPlOPUG00000003192, OPUNC01G01740, OPUNC04G07930, OPUNC03G28940, EPlOPUG00000000604, OPUNC03G15280, EPlOPUG00000003094, OPUNC12G04680, OPUNC01G22480, OPUNC06G02780, EPlOPUG00000001536, OPUNC01G04130, OPUNC07G20780, OPUNC12G16420, OPUNC05G18590, OPUNC04G23570, OPUNC11G08840, EPlOPUG00000004951,
EPlOPUG00000004336, OPUNC03G21870, EPlOPUG00000003885, OPUNC05G19000, OPUNC06G05770, OPUNC01G05070, OPUNC05G02440, OPUNC07G23790, OPUNC08G02360, OPUNC08G05450, OPUNC10G09710, OPUNC08G18710, OPUNC03G00370, OPUNC12G11080, EPlOPUG00000004960, OPUNC11G04810, OPUNC03G20720, EPlOPUG00000001686, OPUNC04G18080, OPUNC11G01730, EPlOPUG00000000112, OPUNC03G34000, OPUNC04G25110, OPUNC11G12980, OPUNC02G19580,
OPUNC11G10090, OPUNC11G19580, EPlOPUG00000003149, OPUNC09G10270, OPUNC04G04810, OPUNC06G12560, OPUNC09G05870, EPlOPUG00000000474, OPUNC03G38250, OPUNC01G03770, EPlOPUG00000003994, OPUNC11G10160, OPUNC01G35170, OPUNC02G22620, OPUNC08G14470, OPUNC01G25420, EPlOPUG00000002261, OPUNC08G17610, OPUNC01G42200, OPUNC03G24950, OPUNC09G09780, OPUNC06G13580, OPUNC08G18040, OPUNC08G17230, OPUNC04G02270,
EPlOPUG00000004690, EPlOPUG00000003251, OPUNC03G12600, EPlOPUG00000002883, OPUNC07G20600, OPUNC07G01120, EPlOPUG00000002875, OPUNC03G30640, OPUNC12G07880, OPUNC01G20980, OPUNC03G00530, EPlOPUG00000003922, OPUNC03G35340, OPUNC03G38980, EPlOPUG00000000603, OPUNC01G17190, OPUNC08G20240, EPlOPUG00000002603, OPUNC07G25790, EPlOPUG00000002396, OPUNC04G19490, OPUNC02G04360, OPUNC12G16120, OPUNC01G40860, OPUNC01G00830,
OPUNC02G26660, EPlOPUG00000003338, OPUNC02G27570, OPUNC05G20340, OPUNC07G13230, EPlOPUG00000003520, OPUNC05G02630, OPUNC08G18460, EPlOPUG00000001309, OPUNC08G00400, OPUNC06G10760, OPUNC12G06460, OPUNC07G20900, OPUNC02G06170, EPlOPUG00000003839, OPUNC01G35270, OPUNC09G16200, OPUNC11G02720, OPUNC05G16950, OPUNC04G03690, EPlOPUG00000002587, OPUNC03G27960, OPUNC01G02610, EPlOPUG00000004087, OPUNC08G02250,
OPUNC07G17390, OPUNC12G13810, OPUNC06G14810, OPUNC09G03520, OPUNC03G07850, OPUNC05G05230, EPlOPUG00000000575, OPUNC05G21790, OPUNC08G20520, OPUNC10G02380, OPUNC07G14870, OPUNC06G14600, OPUNC01G27940, OPUNC03G01040, OPUNC11G04640, OPUNC03G35420, EPlOPUG00000004146, EPlOPUG00000002342, OPUNC04G23600, OPUNC03G03820, OPUNC03G05640, OPUNC02G26310, OPUNC08G01690, OPUNC03G07550, OPUNC07G05500,
EPlOPUG00000002636, OPUNC04G04080, OPUNC09G13460, OPUNC12G16930, OPUNC06G00240, OPUNC07G10900, OPUNC06G22910, EPlOPUG00000004217, OPUNC10G10920, OPUNC01G04650, OPUNC08G08520, OPUNC02G02120, OPUNC11G15740, OPUNC10G02260, OPUNC02G19370, OPUNC01G20690, OPUNC01G43210, OPUNC07G08060, EPlOPUG00000001618, OPUNC08G01410, OPUNC02G00280, OPUNC10G15190, OPUNC02G05870, OPUNC05G22800, OPUNC03G04420,
EPlOPUG00000001126, OPUNC01G22560, OPUNC01G27800, OPUNC06G14580, OPUNC09G01530, OPUNC12G13510, OPUNC07G06490, EPlOPUG00000005004, EPlOPUG00000000556, OPUNC10G03520, EPlOPUG00000003158, OPUNC05G17340, EPlOPUG00000001826, EPlOPUG00000001817, OPUNC01G37800, EPlOPUG00000002917, EPlOPUG00000001851, OPUNC09G14050, OPUNC01G19070, EPlOPUG00000004526, OPUNC03G27510, EPlOPUG00000003511, OPUNC01G34590, OPUNC07G10030, OPUNC10G16890,
MCM7, EPlOPUG00000004068, OPUNC07G05550, OPUNC10G15990, EPlOPUG00000004489, EPlOPUG00000001490, EPlOPUG00000000062, OPUNC06G11530, OPUNC12G11900, OPUNC04G06160, OPUNC10G01080, OPUNC12G02500, OPUNC10G01000, OPUNC04G13220, EPlOPUG00000003024, OPUNC11G09540, OPUNC08G14810, OPUNC10G11770, OPUNC01G40090, OPUNC06G10240, OPUNC12G04980, OPUNC02G04990, OPUNC09G14810, OPUNC03G00420, OPUNC05G24230,
OPUNC09G00560, EPlOPUG00000004404, OPUNC04G21300, OPUNC03G26990, EPlOPUG00000000630, EPlOPUG00000002224, OPUNC12G17330, OPUNC01G23000, OPUNC05G14820, OPUNC03G29320, OPUNC06G09410, OPUNC01G05120, OPUNC10G11650, OPUNC07G04660, OPUNC04G02280, OPUNC07G06820, OPUNC10G14570, OPUNC01G40200, OPUNC11G05440, OPUNC12G06670, OPUNC11G04620, OPUNC03G19860, EPlOPUG00000002018, OPUNC11G17630, OPUNC01G18310,
EPlOPUG00000001034, OPUNC05G08420, EPlOPUG00000000438, OPUNC02G02650, OPUNC10G04050, OPUNC02G02400, OPUNC05G16980, OPUNC01G24250, EPlOPUG00000004430, OPUNC10G10680, OPUNC03G34890, OPUNC04G13500, EPlOPUG00000004023, OPUNC12G13000, OPUNC04G12290, OPUNC12G14290, OPUNC12G14890, OPUNC08G16660, OPUNC01G31860, OPUNC04G11510, EPlOPUG00000003150, OPUNC02G20330, OPUNC02G01490, OPUNC07G13460, OPUNC03G19520,
OPUNC05G07040, EPlOPUG00000001451, OPUNC07G00760, EPlOPUG00000005191, OPUNC08G11190, OPUNC08G00700, OPUNC03G28430, OPUNC02G32610, OPUNC05G12780, OPUNC09G13050, OPUNC04G03110, OPUNC08G02800, OPUNC05G04020, OPUNC07G16570, OPUNC01G38940, OPUNC03G09770, OPUNC11G06620, EPlOPUG00000003769, OPUNC02G28840, OPUNC05G20490, OPUNC03G35590, OPUNC06G00070, OPUNC04G20290, OPUNC09G01540, EPlOPUG00000000709,
OPUNC02G16160, OPUNC10G01310, OPUNC08G02260, OPUNC02G05490, OPUNC08G00720, OPUNC08G19460, OPUNC06G17280, OPUNC07G18380, OPUNC11G04250, OPUNC06G24460, OPUNC02G05660, OPUNC04G01230, OPUNC11G20170, OPUNC08G12160, OPUNC05G22530, OPUNC11G15030, OPUNC10G09220, OPUNC10G02990, OPUNC11G11060, OPUNC11G01760, OPUNC01G16630, EPlOPUG00000001721, OPUNC08G11260, OPUNC06G02000, EPlOPUG00000004003,
OPUNC06G02360, OPUNC01G00530, OPUNC02G10390, OPUNC02G34660, EPlOPUG00000001579, OPUNC03G31500, OPUNC08G07890, EPlOPUG00000002125, OPUNC03G33310, OPUNC06G03270, EPlOPUG00000000662, OPUNC02G32470, OPUNC04G06020, OPUNC07G22380, OPUNC08G19830, OPUNC12G07160, OPUNC02G19000, OPUNC01G27220, OPUNC08G00500, OPUNC02G20580, OPUNC03G17530, OPUNC02G03790, EPlOPUG00000002994, EPlOPUG00000002389, OPUNC03G29790,
OPUNC10G00950, EPlOPUG00000001877, OPUNC03G09100, OPUNC06G23630, OPUNC02G34840, OPUNC01G17010, EPlOPUG00000003015, OPUNC02G15760, OPUNC03G26480, OPUNC02G01410, EPlOPUG00000000038, OPUNC05G23880, OPUNC09G14510, OPUNC12G11330, EPlOPUG00000000388, OPUNC07G21130, OPUNC03G00430, OPUNC04G21940, OPUNC10G12380, OPUNC05G01890, OPUNC02G27420, OPUNC07G22920, OPUNC06G13190, OPUNC06G19660, EPlOPUG00000004750,
OPUNC04G22300, OPUNC07G12400, OPUNC05G04320, OPUNC03G34110, OPUNC03G34230, OPUNC02G31420, OPUNC03G34380, OPUNC11G18500, OPUNC01G40070, OPUNC12G06750, OPUNC04G24230, OPUNC11G06480, OPUNC02G04170, OPUNC02G01040, OPUNC03G35200, OPUNC01G07170, OPUNC04G16230, EPlOPUG00000002869, P14, OPUNC08G11670, OPUNC07G18400, OPUNC04G22230, EPlOPUG00000002441, OPUNC04G10770, OPUNC09G14320,
OPUNC01G09280, OPUNC01G37570, OPUNC02G02520, OPUNC07G04480, OPUNC05G12590, OPUNC05G03810, OPUNC05G00390, OPUNC10G02870, OPUNC11G11160, OPUNC08G08130, EPlOPUG00000000286, OPUNC02G01130, OPUNC09G03510, EPlOPUG00000000653, OPUNC10G10900, EPlOPUG00000002416, OPUNC08G01120, OPUNC08G12480, EPlOPUG00000001203, OPUNC03G00570, OPUNC05G09110, OPUNC01G42010, OPUNC01G39460, EPlOPUG00000001386, OPUNC05G07530,
OPUNC01G19470, OPUNC02G18430, OPUNC03G27680, OPUNC01G07380, OPUNC12G13830, OPUNC10G04700, OPUNC06G07810, OPUNC01G11440, OPUNC05G05410, OPUNC03G05020, OPUNC09G04190, OPUNC04G22590, OPUNC11G09870, OPUNC12G02950, OPUNC09G08350, OPUNC03G03210, OPUNC03G24840, OPUNC03G23330, EPlOPUG00000004806, OPUNC07G02770, OPUNC04G04800, OPUNC07G01720, OPUNC11G12830, EPlOPUG00000000043, EPlOPUG00000002551,
OPUNC02G23960, OPUNC08G05630, OPUNC01G30340, OPUNC02G31740, OPUNC05G08050, OPUNC03G09510, OPUNC06G12570, OPUNC03G07420, OPUNC01G23870, OPUNC04G13100, OPUNC01G01600, EPlOPUG00000000183, OPUNC09G01030, OPUNC08G18550, OPUNC09G03950, OPUNC02G24140, OPUNC01G12070, OPUNC10G07080, OPUNC10G13400, EPlOPUG00000003824, OPUNC03G12090, EPlOPUG00000002001, OPUNC03G13200, OPUNC01G13160, EPlOPUG00000003362,
OPUNC09G09950, OPUNC09G08040, EPlOPUG00000003332, OPUNC11G15340, OPUNC01G16760, OPUNC11G04190, OPUNC02G29390, OPUNC03G13930, OPUNC01G02590, EPlOPUG00000002760, OPUNC01G40250, OPUNC10G11660, OPUNC08G21700, EPlOPUG00000004992, OPUNC01G10760, OPUNC01G29440, OPUNC09G12640, EPlOPUG00000003644, OPUNC02G20050, EPlOPUG00000001160, COQ3, OPUNC04G00730, OPUNC10G04950, OPUNC09G16660, OPUNC09G01130,
OPUNC09G17970, OPUNC03G05010, OPUNC01G00210, OPUNC03G32790, OPUNC12G02760, EPlOPUG00000004106, EPlOPUG00000002515, OPUNC01G40160, OPUNC06G04120, OPUNC01G42390, OPUNC07G00130, OPUNC07G24410, OPUNC02G04340, OPUNC08G12460, OPUNC09G10570, OPUNC01G29670, OPUNC03G00440, OPUNC06G08990
